DUMP biosynthesis in Paenarthrobacter aurescens

Class: Pyrimidine metabolism. Proteins placed by automatic annotation (unreviewed entries).

Sub-pathway: dUMP from dCTP
Step 1 of 1: dCTP deaminase (dUMP-forming) (EC 3.5.4.30). Genes: dcd (AAU01_30740, A0A4Y3NNI2)
  dCTP + 2 H2O = dUMP + NH4(+) + diphosphate [RHEA:19205]

Sub-pathway: dUMP from dCTP (dUTP route)
Step 2 of 2: dUTP diphosphatase (EC 3.6.1.23). Genes: dut (AAU01_08590, A0A4Y3N895)
  dUTP + H2O = dUMP + diphosphate + H(+) [RHEA:10248]
